One subsystem of EMBL GEMs Agromyces italicus DSM 16388, a genome-scale metabolic model of Agromyces italicus DSM 16388: 3 reactions and 2 genes.
The model file names no subsystems; reactions are grouped by the subsystem or pathway that their identifiers have in BiGG, VMH, KEGG or MetaCyc, so a group may be only a fragment of its pathway.

- D-Glucarate [extracellular space] + H+ [extracellular space] <=> D-Glucarate [cytosol] + H+ [cytosol]. D-glucarate transport via proton symport, reversible, encoded by WP_084620476.1.
- 3-hydroxycinnamic acid [extracellular space] + H+ [extracellular space] <=> 3-hydroxycinnamic acid [cytosol] + H+ [cytosol]. 3-hydroxycinnamic acid transport via proton symport, reversible, encoded by WP_022888616.1.
- 3-(3-hydroxy-phenyl)propionate [extracellular space] + H+ [extracellular space] <=> 3-(3-hydroxy-phenyl)propionate [cytosol] + H+ [cytosol]. 3-(3-hydroxyphenyl)propionate transport via proton symport, reversible, encoded by WP_022888616.1.

Genes: WP_084620476.1, WP_022888616.1

Subsystem: Putative Transporters